Acetoin degradation in Streptomyces niveus

Class: Ketone degradation. Proteins placed by automatic annotation (unreviewed entries).

Other members. Genes: BBN63_13920 (A0A1U9R329)
